L-isoleucine biosynthesis in Psychroflexus torquis ATCC 700755

Class: Amino-acid biosynthesis. Proteins placed by automatic annotation (unreviewed entries).

Sub-pathway: 2-oxobutanoate from L-threonine
Step 1 of 1: threonine ammonia-lyase (EC 4.3.1.19). Genes: ilvA (P700755_000063, K4I941)
  L-threonine = 2-oxobutanoate + NH4(+) [RHEA:22108]

Sub-pathway: L-isoleucine from 2-oxobutanoate
Step 1 of 4: acetolactate synthase (EC 2.2.1.6). Genes: P700755_000065 (K4I9P1), P700755_000066 (K4INL4)
  2 pyruvate + H(+) = (2S)-2-acetolactate + CO2 [RHEA:25249]
Step 2 of 4: ketol-acid reductoisomerase (NADP(+)) (EC 1.1.1.86); ketol-acid reductoisomerase [NAD(P)(+)] (EC 1.1.1.383). Genes: ilvC (P700755_000064, K4IB59)
  (2R)-2,3-dihydroxy-3-methylbutanoate + NADP(+) = (2S)-2-acetolactate + NADPH + H(+) [RHEA:22068]
  (2R,3R)-2,3-dihydroxy-3-methylpentanoate + NADP(+) = (S)-2-ethyl-2-hydroxy-3-oxobutanoate + NADPH + H(+) [RHEA:13493]
Step 3 of 4: dihydroxy-acid dehydratase (EC 4.2.1.9). Genes: ilvD (P700755_000067, K4IDF7)
  (2R,3R)-2,3-dihydroxy-3-methylpentanoate = (S)-3-methyl-2-oxopentanoate + H2O [RHEA:27694]
  (2R)-2,3-dihydroxy-3-methylbutanoate = 3-methyl-2-oxobutanoate + H2O [RHEA:24809]
Step 4 of 4: branched-chain-amino-acid transaminase (EC 2.6.1.42). Genes: P700755_002557 (K4IV04)
  L-isoleucine + 2-oxoglutarate = (S)-3-methyl-2-oxopentanoate + L-glutamate [RHEA:24801]
  L-valine + 2-oxoglutarate = 3-methyl-2-oxobutanoate + L-glutamate [RHEA:24813]
  L-leucine + 2-oxoglutarate = 4-methyl-2-oxopentanoate + L-glutamate [RHEA:18321]
